A KEGG organism pathway
Organism: Legionella pneumophila Corby (Prokaryotes > Bacteria > other Gammaproteobacteria > Legionella)
Genes are placed on KEGG's reference pathway by orthology. The organism may not use every step.

## Reaction sequence 1
(1) Pyruvate + Thiamin diphosphate => 2-(alpha-Hydroxyethyl)thiamine diphosphate. Pyruvate + Thiamin diphosphate <=> 2-(alpha-Hydroxyethyl)thiamine diphosphate + CO2 (R00014, EC 1.2.4.1). Catalysed by pyruvate dehydrogenase E1 component: LPC_0923.
(2) 2-(alpha-Hydroxyethyl)thiamine diphosphate + Enzyme N6-(lipoyl)lysine <=> [Dihydrolipoyllysine-residue acetyltransferase] S-acetyldihydrolipoyllysine + Thiamin diphosphate (R03270, EC 1.2.4.1). Catalysed by pyruvate dehydrogenase E1 component: LPC_0923.
(3) [Dihydrolipoyllysine-residue acetyltransferase] S-acetyldihydrolipoyllysine <=> Acetyl-CoA + Enzyme N6-(dihydrolipoyl)lysine. Acetyl-CoA + Enzyme N6-(dihydrolipoyl)lysine <=> CoA + [Dihydrolipoyllysine-residue acetyltransferase] S-acetyldihydrolipoyllysine (R02569, EC 2.3.1.12). Catalysed by pyruvate dehydrogenase E2 component (dihydrolipoyllysine-residue acetyltransferase): aceF (LPC_0922).
- Alternative to steps 1-3: Pyruvate => Acetyl-CoA. Pyruvate + CoA + NAD+ <=> Acetyl-CoA + CO2 + NADH + H+ (R00209, EC 1.2.1.104). Catalysed by pyruvate dehydrogenase E1 component: LPC_0923; dihydrolipoyl dehydrogenase: lpdA (LPC_0921); pyruvate dehydrogenase E2 component (dihydrolipoyllysine-residue acetyltransferase): aceF. Alternatively: 2 Reduced ferredoxin + Acetyl-CoA + CO2 + 2 H+ <=> 2 Oxidized ferredoxin + Pyruvate + CoA (R01196, EC 1.2.7.11). Catalysed by 2-oxoglutarate/2-oxoacid ferredoxin oxidoreductase subunit alpha: korA (LPC_2342); 2-oxoglutarate/2-oxoacid ferredoxin oxidoreductase subunit beta: korB (LPC_2341).
(4) Enzyme N6-(dihydrolipoyl)lysine <=> Enzyme N6-(lipoyl)lysine. Enzyme N6-(dihydrolipoyl)lysine + NAD+ <=> Enzyme N6-(lipoyl)lysine + NADH + H+ (R07618, EC 1.8.1.4). Catalysed by dihydrolipoyl dehydrogenase: lpdA.

## Reaction sequence 2
(1) Acetyl-CoA <=> Acetyl phosphate. Acetyl-CoA + Orthophosphate <=> CoA + Acetyl phosphate (R00230, EC 2.3.1.8). Catalysed by phosphate acetyltransferase: pta (LPC_1730).
(2) Acetyl phosphate <=> Acetate. ATP + Acetate <=> ADP + Acetyl phosphate (R00315, EC 2.7.2.1). Catalysed by acetate kinase: ackA2 (LPC_1731).

## Reaction sequence 3
(1) Phosphoenolpyruvate + CO2 => Oxaloacetate. Orthophosphate + Oxaloacetate <=> H2O + Phosphoenolpyruvate + CO2 (R00345, EC 4.1.1.31). Catalysed by phosphoenolpyruvate carboxylase: capP (LPC_1033).
(2) Oxaloacetate <=> (S)-Malate. (S)-Malate + NAD+ <=> Oxaloacetate + NADH + H+ (R00342, EC 1.1.1.37). Catalysed by malate dehydrogenase: mdh (LPC_1821).

## Further reactions
- (S)-Malate <=> Pyruvate + CO2. (S)-Malate + NADP+ <=> Pyruvate + CO2 + NADPH + H+ (R00216, EC 1.1.1.40). Catalysed by malate dehydrogenase (oxaloacetate-decarboxylating)(NADP+): mao2 (LPC_2643).
- Pyruvate <=> Phosphoenolpyruvate. ATP + Pyruvate + H2O <=> AMP + Phosphoenolpyruvate + Orthophosphate (R00199, EC 2.7.9.2). Catalysed by pyruvate, water dikinase: LPC_2490.
- Phosphoenolpyruvate => Pyruvate. ATP + Pyruvate <=> ADP + Phosphoenolpyruvate (R00200, EC 2.7.1.40). Catalysed by pyruvate kinase: pykA (LPC_0157).
- Acetyl phosphate => Acetate. Acetyl phosphate + H2O <=> Acetate + Orthophosphate (R00317, EC 3.6.1.7). Catalysed by acylphosphatase: acyP (LPC_1334).
- Acetate <=> Acetyl adenylate. ATP + Acetate <=> Diphosphate + Acetyl adenylate (R00316, EC 6.2.1.1). Catalysed by acetyl-CoA synthetase: acsB (LPC_0147).
- Acetyl adenylate <=> Acetyl-CoA. Acetyl adenylate + CoA <=> AMP + Acetyl-CoA (R00236, EC 6.2.1.1). Catalysed by acetyl-CoA synthetase: acsB.
- Acetyl-CoA => Acetoacetyl-CoA. 2 Acetyl-CoA <=> CoA + Acetoacetyl-CoA (R00238, EC 2.3.1.9). Catalysed by acetyl-CoA C-acetyltransferase: LPC_1024, atoB (LPC_1269).
- (S)-Malate <=> Pyruvate. (S)-Malate + NAD+ <=> Pyruvate + CO2 + NADH + H+ (R00214, EC 1.1.1.38). Catalysed by malate dehydrogenase (oxaloacetate-decarboxylating): sfcA (LPC_0705), maeA (LPC_3286).
- Pyruvate => Oxaloacetate. ATP + Pyruvate + HCO3- <=> ADP + Orthophosphate + Oxaloacetate (R00344, EC 6.4.1.1). Catalysed by pyruvate carboxylase subunit A: accC (LPC_0475); pyruvate carboxylase subunit B: dcoA (LPC_2878).
- Acetyl-CoA => Malonyl-CoA. ATP + Acetyl-CoA + HCO3- <=> ADP + Orthophosphate + Malonyl-CoA (R00742, EC 6.4.1.2). Catalysed by acetyl-CoA carboxylase, biotin carboxylase subunit: accC (LPC_2881); acetyl-CoA carboxylase carboxyl transferase subunit alpha: accA (LPC_2507); acetyl-CoA carboxylase carboxyl transferase subunit beta: accD (LPC_0757); acetyl-CoA carboxylase biotin carboxyl carrier protein: accB (LPC_2880).
- Phosphoenolpyruvate => Pyruvate. Nucleoside triphosphate + Pyruvate <=> NDP + Phosphoenolpyruvate (R02320, EC 2.7.1.40). Catalysed by pyruvate kinase: pykA.
- (S)-Malate <=> Fumarate. (S)-Malate <=> Fumarate + H2O (R01082, EC 4.2.1.2). Catalysed by fumarate hydratase, class II: fumC (LPC_3244).
- Ethanol <=> Acetaldehyde. Ethanol + NADP+ <=> Acetaldehyde + NADPH + H+ (R00746, EC 1.1.1.2). Catalysed by alcohol dehydrogenase (NADP+): LPC_2686.
- Ethanol <=> Acetaldehyde. Ethanol + NAD+ <=> Acetaldehyde + NADH + H+ (R00754, EC 1.1.1.1). Catalysed by alcohol dehydrogenase, propanol-preferring: adhT (LPC_1984).
- (R)-S-Lactoylglutathione => (R)-Lactate. (R)-S-Lactoylglutathione + H2O <=> Glutathione + (R)-Lactate (R01736, EC 3.1.2.6). Catalysed by hydroxyacylglutathione hydrolase: gloB (LPC_0719).
- (R)-S-Lactoylglutathione <=> Methylglyoxal. (R)-S-Lactoylglutathione <=> Glutathione + Methylglyoxal (R02530, EC 4.4.1.5). Catalysed by lactoylglutathione lyase: gloA (LPC_1329).

## Compounds on the reference map, across all species
Pyruvate; Acetyl-CoA; Acetate; Oxaloacetate; Succinate; Formate; Thiamin diphosphate; Phosphoenolpyruvate; Malonyl-CoA; Acetaldehyde; Fumarate; (S)-Malate; (S)-Lactate; Acetyl phosphate; (R)-Lactate; Acetoacetyl-CoA; (S)-Lactaldehyde; Ethanol; Methylglyoxal; (R)-Lactaldehyde; (R)-2-Hydroxybutane-1,2,4-tricarboxylate; (R)-2-Ethylmalate; alpha-Isopropylmalate; Acetylenedicarboxylate; (R)-S-Lactoylglutathione; 2-Hydroxyethylenedicarboxylate; 2-(alpha-Hydroxyethyl)thiamine diphosphate; Acetyl adenylate; 2-Propylmalate; Enzyme N6-(lipoyl)lysine; Enzyme N6-(dihydrolipoyl)lysine; [Dihydrolipoyllysine-residue acetyltransferase] S-acetyldihydrolipoyllysine

This pathway is Pyruvate metabolism - Legionella pneumophila Corby.
KEGG pathway lpc00620
Class: Metabolism > Carbohydrate metabolism

## Modules complete in this genome
- Phosphate acetyltransferase-acetate kinase pathway, acetyl-CoA => acetate (M00579)
- CAM (Crassulacean acid metabolism), dark (M00168)
- Pyruvate oxidation, pyruvate => acetyl-CoA (M00307)

## Related pathways
- Glycolysis / Gluconeogenesis; Citrate cycle (TCA cycle); Fatty acid biosynthesis; Alanine, aspartate and glutamate metabolism; Glycine, serine and threonine metabolism; Valine, leucine and isoleucine biosynthesis; Lysine biosynthesis; Glyoxylate and dicarboxylate metabolism; Propanoate metabolism; Butanoate metabolism; Nicotinate and nicotinamide metabolism
